# Cellular respiration > oxidative phosphorylation > alternative NAD(P)H dehydrogenase activities > mitochondrial uncoupling protein (PUMP)

Organism: Coffea canephora
Source: MapMan bin assignment (PLAZA 5.0)

Genes assigned to this bin (2):
- Cc01_g13710
- Cc06_g01770

Identifier: 2.4.2.3
Parent bin: Cellular respiration > oxidative phosphorylation > alternative NAD(P)H dehydrogenase activities
